Xylan biosynthesis

Organism: Beta vulgaris
Source: Plant Reactome R-BVU-5654909; GO: xylan biosynthetic process (GO:0045492)

Inferred computationally, by protein orthology, from the curated rice pathway; names of forms and residue numbers follow that pathway's proteins.

Parent pathway: Carbohydrate metabolism

Steps (the source gives no order; links and order are inferred where one step's product is used by another):

(1) (1->4)-beta-D-xylan [Golgi lumen]->(1->4)-beta-D-xylan (n+1) [Golgi lumen]
Inputs: (1->4)-beta-D-xylan + UDP-Xyl
Outputs: (1->4)-beta-D-xylan (n+1) + UDP
Takes place in: Golgi lumen
Catalysed by: glycotransferase family GT43, 1,4-beta-D-xylan synthase activity (EC 2.4.2.24)
Where:
  UDP-Xyl = UDP-alpha-D-xylose(2-)
  (1->4)-beta-D-xylan (n+1) = (1->4)-beta-D-xylan
  glycotransferase family GT43 = any of LOC104908067, LOC104885172, LOC104884838
Next: step 2

(2) (1->4)-beta-D-xylan (n+1) [Golgi lumen]->glucuronoxylan [Golgi lumen]
Inputs: (1->4)-beta-D-xylan (n+1) + UDP-GlcA
Outputs: glucuronoxylan + UDP
Takes place in: Golgi lumen
Catalysed by: LOC104905847, glucuronoxylan glucuronosyltransferase activity
Where:
  UDP-GlcA = UDP-alpha-D-glucuronate(3-)

Members (4): LOC104884838, LOC104885172, LOC104905847, LOC104908067